A KEGG organism pathway
Organism: Niallia circulans (Prokaryotes > Bacteria > Bacilli > Niallia)
Derived from the reference map by orthology, which does not show that the pathway is active here.

Reaction sequence 1
Step 1: Pyruvate + Thiamin diphosphate => 2-(alpha-Hydroxyethyl)thiamine diphosphate. Pyruvate + Thiamin diphosphate <=> 2-(alpha-Hydroxyethyl)thiamine diphosphate + CO2 (R00014, EC 1.2.4.1). Catalysed by pyruvate dehydrogenase E1 component subunit alpha: pdhA (C2I06_02715); pyruvate dehydrogenase E1 component subunit beta: C2I06_02720.
Step 2: 2-(alpha-Hydroxyethyl)thiamine diphosphate + Enzyme N6-(lipoyl)lysine <=> [Dihydrolipoyllysine-residue acetyltransferase] S-acetyldihydrolipoyllysine + Thiamin diphosphate (R03270, EC 1.2.4.1). Catalysed by pyruvate dehydrogenase E1 component subunit alpha: pdhA; pyruvate dehydrogenase E1 component subunit beta: C2I06_02720.
Step 3: [Dihydrolipoyllysine-residue acetyltransferase] S-acetyldihydrolipoyllysine => Acetyl-CoA + Enzyme N6-(dihydrolipoyl)lysine. Acetyl-CoA + Enzyme N6-(dihydrolipoyl)lysine <=> CoA + [Dihydrolipoyllysine-residue acetyltransferase] S-acetyldihydrolipoyllysine (R02569, EC 2.3.1.12). Catalysed by pyruvate dehydrogenase E2 component (dihydrolipoyllysine-residue acetyltransferase): C2I06_04930, C2I06_02725.
* Alternative to steps 1-3: Pyruvate => Acetyl-CoA. Pyruvate + CoA + NAD+ <=> Acetyl-CoA + CO2 + NADH + H+ (R00209, EC 1.2.1.104). Catalysed by pyruvate dehydrogenase E1 component subunit alpha: pdhA; pyruvate dehydrogenase E1 component subunit beta: C2I06_02720; dihydrolipoyl dehydrogenase: lpdA (C2I06_04935), lpdA (C2I06_09015), lpdA (C2I06_02730); pyruvate dehydrogenase E2 component (dihydrolipoyllysine-residue acetyltransferase): C2I06_04930, C2I06_02725.
Step 4: Enzyme N6-(dihydrolipoyl)lysine <=> Enzyme N6-(lipoyl)lysine. Enzyme N6-(dihydrolipoyl)lysine + NAD+ <=> Enzyme N6-(lipoyl)lysine + NADH + H+ (R07618, EC 1.8.1.4). Catalysed by dihydrolipoyl dehydrogenase: lpdA.

Reaction sequence 2
Step 1: Glycine + Lipoylprotein <=> [Protein]-S8-aminomethyldihydrolipoyllysine + CO2 (R03425, EC 1.4.4.2). Catalysed by glycine cleavage system P protein (glycine dehydrogenase) subunit 1: C2I06_09315; glycine cleavage system P protein (glycine dehydrogenase) subunit 2: C2I06_09310.
Step 2: [Protein]-S8-aminomethyldihydrolipoyllysine + Tetrahydrofolate <=> Dihydrolipoylprotein + 5,10-Methylenetetrahydrofolate + Ammonia (R04125, EC 2.1.2.10). Catalysed by glycine cleavage system T protein (aminomethyltransferase): gcvT (C2I06_09320).
Step 3: Dihydrolipoylprotein <=> Lipoylprotein. Dihydrolipoylprotein + NAD+ <=> Lipoylprotein + NADH + H+ (R03815, EC 1.8.1.4). Catalysed by dihydrolipoyl dehydrogenase: lpdA.
Step 4: From the substrate of step 2: Glycine + Tetrahydrofolate => Ammonia + 5,10-Methylenetetrahydrofolate. Glycine + Tetrahydrofolate + NAD+ <=> 5,10-Methylenetetrahydrofolate + Ammonia + CO2 + NADH + H+ (R01221, EC 1.4.1.27). Catalysed by glycine cleavage system P protein (glycine dehydrogenase) subunit 1: C2I06_09315; glycine cleavage system P protein (glycine dehydrogenase) subunit 2: C2I06_09310; dihydrolipoyl dehydrogenase: lpdA; glycine cleavage system T protein (aminomethyltransferase): gcvT; glycine cleavage system H protein: gcvH (C2I06_12800).

Reaction sequence 3
Step 1: Octanoyl-[acp] => [Glycine cleavage system H]-N6-octanoyl-L-lysine. Octanoyl-[acp] + Glycine cleavage system H <=> [Glycine cleavage system H]-N6-octanoyl-L-lysine + Acyl-carrier protein (R12428, EC 2.3.1.181). Catalysed by lipoyl(octanoyl) transferase: C2I06_09300.
Step 2: [Glycine cleavage system H]-N6-octanoyl-L-lysine => Dihydrolipoylprotein. [Glycine cleavage system H]-N6-octanoyl-L-lysine + [Fe-S] cluster scaffold protein carrying a [4Fe-4S]2+ cluster + 2 S-Adenosyl-L-methionine + 2 Reduced [2Fe-2S] ferredoxin + 8 H+ <=> Dihydrolipoylprotein + [Fe-S] cluster scaffold protein + 2 Hydrogen sulfide + 4 Fe2+ + 2 L-Methionine + 2 5'-Deoxyadenosine + 2 Oxidized [2Fe-2S] ferredoxin (R12424, EC 2.8.1.8). Catalysed by lipoyl synthase: lipA (C2I06_12665).
Step 3: Dihydrolipoylprotein => Enzyme N6-(dihydrolipoyl)lysine. Dihydrolipoylprotein + Lipoyl-carrier protein E2 <=> Glycine cleavage system H + Enzyme N6-(dihydrolipoyl)lysine (R12432, EC 2.3.1.204). Catalysed by lipoyl-[GcvH]:protein N-lipoyltransferase: C2I06_17075.

Further reactions
* [Lipoyl-carrier protein E2]-N6-octanoyl-L-lysine => Enzyme N6-(dihydrolipoyl)lysine. [Lipoyl-carrier protein E2]-N6-octanoyl-L-lysine + [Fe-S] cluster scaffold protein carrying a [4Fe-4S]2+ cluster + 2 S-Adenosyl-L-methionine + 2 Reduced [2Fe-2S] ferredoxin + 8 H+ <=> Enzyme N6-(dihydrolipoyl)lysine + [Fe-S] cluster scaffold protein + 2 Hydrogen sulfide + 4 Fe2+ + 2 L-Methionine + 2 5'-Deoxyadenosine + 2 Oxidized [2Fe-2S] ferredoxin (R12423, EC 2.8.1.8). Catalysed by lipoyl synthase: lipA.
* Links Enzyme N6-(dihydrolipoyl)lysine + 2-Methylpropanoyl-CoA and [Dihydrolipoyllysine-residue (2-methylpropanoyl)transferase] S-(2-methylpropanoyl)dihydrolipoyllysine. 2-Methylpropanoyl-CoA + Enzyme N6-(dihydrolipoyl)lysine <=> CoA + [Dihydrolipoyllysine-residue (2-methylpropanoyl)transferase] S-(2-methylpropanoyl)dihydrolipoyllysine (R02662, EC 2.3.1.168). Catalysed by 2-oxoisovalerate dehydrogenase E2 component (dihydrolipoyl transacylase): C2I06_09000.
* Links Enzyme N6-(dihydrolipoyl)lysine + (S)-2-Methylbutanoyl-CoA and [Dihydrolipoyllysine-residue (2-methylpropanoyl)transferase] S-(2-methylbutanoyl)dihydrolipoyllysine. (S)-2-Methylbutanoyl-CoA + Enzyme N6-(dihydrolipoyl)lysine <=> CoA + [Dihydrolipoyllysine-residue (2-methylpropanoyl)transferase] S-(2-methylbutanoyl)dihydrolipoyllysine (R03174, EC 2.3.1.168). Catalysed by 2-oxoisovalerate dehydrogenase E2 component (dihydrolipoyl transacylase): C2I06_09000.
* Links Enzyme N6-(dihydrolipoyl)lysine + 3-Methylbutanoyl-CoA and [Dihydrolipoyllysine-residue (2-methylpropanoyl)transferase] S-(3-methylbutanoyl)dihydrolipoyllysine. 3-Methylbutanoyl-CoA + Enzyme N6-(dihydrolipoyl)lysine <=> CoA + [Dihydrolipoyllysine-residue (2-methylpropanoyl)transferase] S-(3-methylbutanoyl)dihydrolipoyllysine (R04097, EC 2.3.1.168). Catalysed by 2-oxoisovalerate dehydrogenase E2 component (dihydrolipoyl transacylase): C2I06_09000.
* 2-Oxoglutarate + Thiamin diphosphate => 3-Carboxy-1-hydroxypropyl-ThPP. 2-Oxoglutarate + Thiamin diphosphate <=> 3-Carboxy-1-hydroxypropyl-ThPP + CO2 (R00621, EC 1.2.4.2). Catalysed by 2-oxoglutarate dehydrogenase E1 component: C2I06_05835.
* 3-Carboxy-1-hydroxypropyl-ThPP + Enzyme N6-(lipoyl)lysine <=> [Dihydrolipoyllysine-residue succinyltransferase] S-succinyldihydrolipoyllysine + Thiamin diphosphate (R03316, EC 1.2.4.2). Catalysed by 2-oxoglutarate dehydrogenase E1 component: C2I06_05835.
* Links Thiamin diphosphate + 3-Methyl-2-oxobutanoic acid and 2-Methyl-1-hydroxypropyl-ThPP. 3-Methyl-2-oxobutanoic acid + Thiamin diphosphate <=> 2-Methyl-1-hydroxypropyl-ThPP + CO2 (R07599, EC 1.2.4.4). Catalysed by 2-oxoisovalerate dehydrogenase E1 component subunit alpha: C2I06_09010; 2-oxoisovalerate dehydrogenase E1 component subunit beta: C2I06_09005.
* Links 2-Methyl-1-hydroxypropyl-ThPP + Enzyme N6-(lipoyl)lysine and Thiamin diphosphate + [Dihydrolipoyllysine-residue (2-methylpropanoyl)transferase] S-(2-methylpropanoyl)dihydrolipoyllysine. 2-Methyl-1-hydroxypropyl-ThPP + Enzyme N6-(lipoyl)lysine <=> [Dihydrolipoyllysine-residue (2-methylpropanoyl)transferase] S-(2-methylpropanoyl)dihydrolipoyllysine + Thiamin diphosphate (R07600, EC 1.2.4.4). Catalysed by 2-oxoisovalerate dehydrogenase E1 component subunit alpha: C2I06_09010; 2-oxoisovalerate dehydrogenase E1 component subunit beta: C2I06_09005.
* Links Thiamin diphosphate + 4-Methyl-2-oxopentanoate and 3-Methyl-1-hydroxybutyl-ThPP. 4-Methyl-2-oxopentanoate + Thiamin diphosphate <=> 3-Methyl-1-hydroxybutyl-ThPP + CO2 (R07601, EC 1.2.4.4). Catalysed by 2-oxoisovalerate dehydrogenase E1 component subunit alpha: C2I06_09010; 2-oxoisovalerate dehydrogenase E1 component subunit beta: C2I06_09005.
* Links 3-Methyl-1-hydroxybutyl-ThPP + Enzyme N6-(lipoyl)lysine and Thiamin diphosphate + [Dihydrolipoyllysine-residue (2-methylpropanoyl)transferase] S-(3-methylbutanoyl)dihydrolipoyllysine. 3-Methyl-1-hydroxybutyl-ThPP + Enzyme N6-(lipoyl)lysine <=> [Dihydrolipoyllysine-residue (2-methylpropanoyl)transferase] S-(3-methylbutanoyl)dihydrolipoyllysine + Thiamin diphosphate (R07602, EC 1.2.4.4). Catalysed by 2-oxoisovalerate dehydrogenase E1 component subunit alpha: C2I06_09010; 2-oxoisovalerate dehydrogenase E1 component subunit beta: C2I06_09005.
* Links Thiamin diphosphate + (S)-3-Methyl-2-oxopentanoic acid and 2-Methyl-1-hydroxybutyl-ThPP. (S)-3-Methyl-2-oxopentanoic acid + Thiamin diphosphate <=> 2-Methyl-1-hydroxybutyl-ThPP + CO2 (R07603, EC 1.2.4.4). Catalysed by 2-oxoisovalerate dehydrogenase E1 component subunit alpha: C2I06_09010; 2-oxoisovalerate dehydrogenase E1 component subunit beta: C2I06_09005.
* Links 2-Methyl-1-hydroxybutyl-ThPP + Enzyme N6-(lipoyl)lysine and Thiamin diphosphate + [Dihydrolipoyllysine-residue (2-methylpropanoyl)transferase] S-(2-methylbutanoyl)dihydrolipoyllysine. 2-Methyl-1-hydroxybutyl-ThPP + Enzyme N6-(lipoyl)lysine <=> [Dihydrolipoyllysine-residue (2-methylpropanoyl)transferase] S-(2-methylbutanoyl)dihydrolipoyllysine + Thiamin diphosphate (R07604, EC 1.2.4.4). Catalysed by 2-oxoisovalerate dehydrogenase E1 component subunit alpha: C2I06_09010; 2-oxoisovalerate dehydrogenase E1 component subunit beta: C2I06_09005.
* [Dihydrolipoyllysine-residue succinyltransferase] S-glutaryldihydrolipoyllysine => Enzyme N6-(dihydrolipoyl)lysine + Glutaryl-CoA. Glutaryl-CoA + Enzyme N6-(dihydrolipoyl)lysine <=> CoA + [Dihydrolipoyllysine-residue succinyltransferase] S-glutaryldihydrolipoyllysine (R02571, EC 2.3.1.61). Catalysed by 2-oxoglutarate dehydrogenase E2 component (dihydrolipoamide succinyltransferase): C2I06_05840.
* [Dihydrolipoyllysine-residue succinyltransferase] S-succinyldihydrolipoyllysine => Succinyl-CoA + Enzyme N6-(dihydrolipoyl)lysine. Succinyl-CoA + Enzyme N6-(dihydrolipoyl)lysine <=> CoA + [Dihydrolipoyllysine-residue succinyltransferase] S-succinyldihydrolipoyllysine (R02570, EC 2.3.1.61). Catalysed by 2-oxoglutarate dehydrogenase E2 component (dihydrolipoamide succinyltransferase): C2I06_05840.
* (R)-Lipoate => Lipoyl-AMP. ATP + (R)-Lipoate <=> Diphosphate + Lipoyl-AMP (R07770, EC 6.3.1.20). Catalysed by lipoate---protein ligase: C2I06_00180.
* Octanoic acid => [Lipoyl-carrier protein E2]-N6-octanoyl-L-lysine. ATP + Octanoic acid + Lipoyl-carrier protein E2 <=> [Lipoyl-carrier protein E2]-N6-octanoyl-L-lysine + AMP + Diphosphate (R12429, EC 6.3.1.20). Catalysed by lipoate---protein ligase: C2I06_00180.
* (R)-Lipoate => Lipoylprotein. ATP + (R)-Lipoate + Glycine cleavage system H <=> Lipoylprotein + AMP + Diphosphate (R12433, EC 6.3.1.20). Catalysed by lipoate---protein ligase: C2I06_00180.
* Dihydrolipoate => Dihydrolipoyl-AMP. ATP + Dihydrolipoate <=> Dihydrolipoyl-AMP + Diphosphate (R12434). Catalysed by lipoate---protein ligase: C2I06_00180.
* (R)-Lipoate => Enzyme N6-(lipoyl)lysine. ATP + (R)-Lipoate + Lipoyl-carrier protein E2 <=> Enzyme N6-(lipoyl)lysine + AMP + Diphosphate (R12449, EC 6.3.1.20). Catalysed by lipoate---protein ligase: C2I06_00180.

This pathway is Lipoic acid metabolism - Niallia circulans.
KEGG pathway bcir00785
Class: Metabolism > Metabolism of cofactors and vitamins

Modules complete in this genome
* Glycine cleavage system (M00621)
* Pyruvate oxidation, pyruvate => acetyl-CoA (M00307)
* Lipoic acid biosynthesis, animals and bacteria, octanoyl-ACP => dihydrolipoyl-H => dihydrolipoyl-E2 (M00883)
